Lipid IV(A) biosynthesis in Simplicispira suum

Class: Glycolipid biosynthesis. Proteins placed by automatic annotation (unreviewed entries).

Sub-pathway: lipid IV(A) from (3R)-3-hydroxytetradecanoyl-[acyl-carrier-protein] and UDP-N-acetyl-alpha-D-glucosamine
Step 1 of 6: acyl-[acyl-carrier-protein]--UDP-N-acetylglucosamine O-acyltransferase (EC 2.3.1.129). Genes: lpxA (C6571_01060, A0A2S0MW04)
  a (3R)-hydroxyacyl-[ACP] + UDP-N-acetyl-alpha-D-glucosamine = a UDP-3-O-[(3R)-3-hydroxyacyl]-N-acetyl-alpha-D-glucosamine + holo-[ACP] [RHEA:67812]
Step 2 of 6: UDP-3-O-acyl-N-acetylglucosamine deacetylase (EC 3.5.1.108). Genes: lpxC (C6571_04505, A0A2S0MY83)
  a UDP-3-O-[(3R)-3-hydroxyacyl]-N-acetyl-alpha-D-glucosamine + H2O = a UDP-3-O-[(3R)-3-hydroxyacyl]-alpha-D-glucosamine + acetate [RHEA:67816]
Step 4 of 6: UDP-2,3-diacylglucosamine diphosphatase (EC 3.6.1.54). Genes: lpxH (C6571_01455, A0A2S0MW61)
  UDP-2-N,3-O-bis[(3R)-3-hydroxytetradecanoyl]-alpha-D-glucosamine + H2O = 2-N,3-O-bis[(3R)-3-hydroxytetradecanoyl]-alpha-D-glucosaminyl 1-phosphate + UMP + 2 H(+) [RHEA:25213]
Step 6 of 6: tetraacyldisaccharide 4'-kinase (EC 2.7.1.130). Genes: lpxK (C6571_15570, A0A2S0N2Z9)
  a lipid A disaccharide + ATP = a lipid IVA + ADP + H(+) [RHEA:67840]
